Organism: Candidatus Glomeribacter gigasporarum BEG34. Proteins placed by automatic annotation (unreviewed entries).

Sub-pathway: glutaryl-CoA from L-lysine
Step 6 of 6: dihydrolipoyllysine-residue succinyltransferase (EC 2.3.1.61). Genes: sucB (CAGGBEG34_200072, G2J8H2)
  N(6)-[(R)-dihydrolipoyl]-L-lysyl-[protein] + succinyl-CoA = N(6)-[(R)-S(8)-succinyldihydrolipoyl]-L-lysyl-[protein] + CoA [RHEA:15213]

Pathway: L-lysine degradation via saccharopine pathway (amino-acid degradation) in Candidatus Glomeribacter gigasporarum BEG34.
